FMN biosynthesis in Candidatus Nitrosacidicoccus tergens

Class: Cofactor biosynthesis. Proteins placed by automatic annotation (unreviewed entries).

Sub-pathway: FMN from riboflavin (ATP route)
Step 1 of 1: riboflavin kinase (EC 2.7.1.26); FAD synthase (EC 2.7.7.2). Genes: ribF (NSCAC_0418, A0A7G1Q826)
  riboflavin + ATP = FMN + ADP + H(+) [RHEA:14357]
  FMN + ATP + H(+) = FAD + diphosphate [RHEA:17237]
